Siroheme biosynthesis in Halogeometricum limi

Class: Porphyrin-containing compound metabolism. Proteins placed by automatic annotation (unreviewed entries).

Sub-pathway: sirohydrochlorin from precorrin-2
Step 1 of 1: precorrin-2 dehydrogenase (EC 1.3.1.76). Genes: SAMN04488124_2089 (A0A1I6HD38)
  precorrin-2 + NAD(+) = sirohydrochlorin + NADH + 2 H(+) [RHEA:15613]
